EMBL GEMs Gramella portivictoriae DSM 23547: Transport, extracellular
Organism: Gramella portivictoriae DSM 23547
27 reactions and 22 genes.
The model file names no subsystems; reactions are grouped by the subsystem or pathway that their identifiers have in BiGG, VMH, KEGG or MetaCyc, so a group may be only a fragment of its pathway.

1. 4 aminobutyrate reversible transport in via proton symport
   4-Aminobutanoate [extracellular space] + H+ [extracellular space] <=> 4-Aminobutanoate [cytosol] + H+ [cytosol]

2. Acetaldehyde reversible transport
   Acetaldehyde [extracellular space] <=> Acetaldehyde [cytosol]
   Genes: none (spontaneous)

3. L alanine reversible transport via proton symport
   L-Alanine [extracellular space] + H+ [extracellular space] <=> L-Alanine [cytosol] + H+ [cytosol]
   Genes: WP_026915422.1

4. Alanine-Sodium symporter
   L-Alanine [extracellular space] + Sodium [extracellular space] => L-Alanine [cytosol] + Sodium [cytosol]
   Genes: WP_026915397.1 or WP_026915422.1

5. Benzoate transport (diffusion)
   Benzoate [extracellular space] <=> Benzoate [cytosol]
   Genes: none (spontaneous)

6. Choline transport via proton symport
   Choline [extracellular space] + H+ [extracellular space] <=> Choline [cytosol] + H+ [cytosol]
   Genes: WP_026915334.1

7. CO2 transporter via diffusion
   CO2 [extracellular space] <=> CO2 [cytosol]
   Genes: none (spontaneous)

8. Deoxyadenosine transport in via proton symport
   Deoxyadenosine [extracellular space] + H+ [extracellular space] => Deoxyadenosine [cytosol] + H+ [cytosol]
   Genes: WP_026914263.1

9. Deoxycytidine transport in via proton symport
   Deoxycytidine [extracellular space] + H+ [extracellular space] => Deoxycytidine [cytosol] + H+ [cytosol]
   Genes: WP_026914263.1

10. Deoxyuridine transport in via proton symport
   Deoxyuridine [extracellular space] + H+ [extracellular space] => Deoxyuridine [cytosol] + H+ [cytosol]
   Genes: WP_026914263.1

11. D-glucose transport in via proton symport
   D-Glucose [extracellular space] + H+ [extracellular space] => D-Glucose [cytosol] + H+ [cytosol]
   Genes: WP_026915063.1

12. Glycolate transport via proton symport, reversible
   Glycolate [extracellular space] + H+ [extracellular space] <=> Glycolate [cytosol] + H+ [cytosol]

13. Glycine reversible transport via proton symport
   Glycine [extracellular space] + H+ [extracellular space] <=> Glycine [cytosol] + H+ [cytosol]
   Genes: WP_026915422.1

14. H2O transport via diffusion
   H2O [extracellular space] <=> H2O [cytosol]
   Genes: none (spontaneous)

15. H2St
   Hydrogen sulfide [extracellular space] <=> Hydrogen sulfide [cytosol]
   Genes: none (spontaneous)

16. Potassium reversible transport  via proton symport
   H+ [extracellular space] + Potassium [extracellular space] => H+ [cytosol] + Potassium [cytosol]
   Genes: WP_026914047.1 or WP_026914353.1 or WP_026915354.1 or WP_026915749.1 or (WP_026915354.1 and WP_084509783.1)

17. Lactose transport via proton symport
   H+ [extracellular space] + Lactose [extracellular space] <=> H+ [cytosol] + Lactose [cytosol]

18. Sodium proton antiporter  HNA is 11
   Sodium [cytosol] + H+ [extracellular space] => H+ [cytosol] + Sodium [extracellular space]
   Genes: WP_026913669.1 or WP_026913945.1 or WP_026913946.1 or WP_026913947.1 or WP_026913948.1 or WP_026913949.1 or WP_026913950.1 or WP_026913951.1 or WP_026915591.1

19. Ammonia reversible transport
   Ammonium [extracellular space] <=> Ammonium [cytosol]
   Genes: none (spontaneous)

20. O2 transport  diffusion
   O2 [extracellular space] <=> O2 [cytosol]
   Genes: none (spontaneous)

21. Phosphate reversible transport via symport
   H+ [extracellular space] + Phosphate [extracellular space] <=> H+ [cytosol] + Phosphate [cytosol]
   Genes: WP_035695398.1

22. L proline reversible transport via proton symport
   H+ [extracellular space] + L-Proline [extracellular space] <=> H+ [cytosol] + L-Proline [cytosol]
   Genes: WP_026915297.1

23. Pyridoxine transport via diffusion
   Pyridoxine [extracellular space] <=> Pyridoxine [cytosol]

24. SO4t4 2
   2 Sodium [extracellular space] + Sulfate [extracellular space] => 2 Sodium [cytosol] + Sulfate [cytosol]
   Genes: WP_026914279.1

25. Thiamine transport in via proton symport
   H+ [extracellular space] + Thiamin [extracellular space] => H+ [cytosol] + Thiamin [cytosol]

26. Uridine transport in via proton symport
   H+ [extracellular space] + Uridine [extracellular space] => H+ [cytosol] + Uridine [cytosol]
   Genes: WP_026914263.1

27. Xanthine reversible transport
   Xanthine [extracellular space] <=> Xanthine [cytosol]

Genes: WP_026915422.1, WP_026915397.1, WP_026915334.1, WP_026914263.1, WP_026915063.1, WP_026914047.1, WP_026914353.1, WP_026915354.1, WP_026915749.1, WP_084509783.1, WP_026913669.1, WP_026913945.1, WP_026913946.1, WP_026913947.1, WP_026913948.1, WP_026913949.1, WP_026913950.1, WP_026913951.1, WP_026915591.1, WP_035695398.1, WP_026915297.1, WP_026914279.1